MapMan bin: RNA processing > organelle machinery > post-transcriptional gene expression regulation > mitochondrial transcript stability factor (MTSF1)
Species: Trochodendron aralioides
Database: MapMan bin assignment (PLAZA 5.0)
Identifier: 16.11.5.7
Parent bin: RNA processing > organelle machinery > post-transcriptional gene expression regulation

Genes assigned to this bin (1):
- TAR633G0543
